A KEGG organism pathway
Organism: Sphingomonas koreensis (Prokaryotes > Bacteria > Alphaproteobacteria > Sphingomonas)
Derived from the reference map by orthology, which does not show that the pathway is active here.

Reactions:
  3-Methyl-cis,cis-hexadienedioate => 4-Methylmuconolactone. 4-Methylmuconolactone <=> 3-Methyl-cis,cis-hexadienedioate (R05300, EC 5.5.1.1). Catalysed by muconate cycloisomerase: BRX40_06775.
  3-Methyl-cis,cis-hexadienedioate <=> 3-Methylmuconolactone (R09229, EC 5.5.1.1). Catalysed by muconate cycloisomerase: BRX40_06775.
  3-Chloro-2-methyldienelactone => 3-Chloro-2-methylmaleylacetate. 3-Chloro-2-methyldienelactone + H2O <=> 3-Chloro-2-methylmaleylacetate (R09220, EC 3.1.1.45). Catalysed by carboxymethylenebutenolidase: BRX40_03690.
  2-Chloro-5-methyl-cis-dienelactone => 2-Chloro-5-methylmaleylacetate. 2-Chloro-5-methyl-cis-dienelactone + H2O <=> 2-Chloro-5-methylmaleylacetate (R09222, EC 3.1.1.45). Catalysed by carboxymethylenebutenolidase: BRX40_03690.

The pathway described above: Toluene degradation - Sphingomonas koreensis
KEGG pathway skr00623
Class: Metabolism > Xenobiotics biodegradation and metabolism
